Organism: Erythranthe guttata

Inferred computationally, by protein orthology, from the curated rice pathway; names of forms and residue numbers follow that pathway's proteins.

Steps in order:

1. Conversion of 3-hydroxy-isobutyryl-CoA to 3-hydroxy-isobutyrate
Inputs: H2O + 3-hydroxy-isobutyryl-CoA
Outputs: 3-hydroxy-isobutyrate + CoA-SH
Location: mitochondrial matrix
Enzyme or catalyst: Homologues of Hydroxyisobutyryl-CoA hydrolase, 3-hydroxyisobutyryl-CoA hydrolase activity (EC 3.1.2.4)
Where:
  3-hydroxy-isobutyryl-CoA = 3-hydroxy-2-methylpropanoyl-CoA
  3-hydroxy-isobutyrate = 3-hydroxyisobutyric acid
  CoA-SH = coenzyme A(4-)
  Homologues of Hydroxyisobutyryl-CoA hydrolase = any of Migut.N01698.1, Migut.E01460.1
Leads to: step 2

2. Conversion of 3-hydroxy-isobutyrate to methylmalonate-semialdehyde
Inputs: 3-hydroxy-isobutyrate + NAD+
Outputs: NADH + methylmalonate-semialdehyde
Location: mitochondrial matrix
Enzyme or catalyst: Migut.M01903.1 [mitochondrial inner membrane], 3-hydroxyisobutyrate dehydrogenase activity (EC 1.1.1.31)
Where:
  methylmalonate-semialdehyde = (S)-methylmalonate semialdehyde

3. Conversion of L-Val to KIV
Inputs: 2OG + L-Val
Outputs: KIV + L-Glu
Location: mitochondrial matrix
Enzyme or catalyst: Homologues of Branched-chain amino acid aminotransferase, branched-chain-amino-acid:2-oxoglutarate transaminase activity (EC 2.6.1.42)
Where:
  2OG = 2-oxoglutarate(2-)
  L-Val = L-valine zwitterion
  KIV = 3-methyl-2-oxobutanoate
  L-Glu = L-glutamate(1-)
  Homologues of Branched-chain amino acid aminotransferase = any of Migut.C00435.1, Migut.C00394.1
Leads to: step 4

4. Conversion of KIV to ISB-CoA
Inputs: CoA-SH + KIV + NAD+
Outputs: CO2 + ISB-CoA + NADH
Location: mitochondrial matrix
Enzyme or catalyst: 2-oxoisovalerate dehydrogenase, obsolete branched-chain alpha-keto acid dehydrogenase activity (EC 1.2.1.25)
Where:
  ISB-CoA = isobutyryl-CoA(4-)
  2-oxoisovalerate dehydrogenase = complex of Homologues of 2-oxoisovalerate dehydrogenase alpha subunit, Ghost homologue of Branched-chain alpha-keto acid decarboxylase E1 beta subunit
  Homologues of 2-oxoisovalerate dehydrogenase alpha subunit = any of Migut.C01090.1, Migut.H00693.1

Members (7): Migut.C00394.1, Migut.C00435.1, Migut.C01090.1, Migut.E01460.1, Migut.H00693.1, Migut.M01903.1, Migut.N01698.1

These steps make up the pathway: Valine degradation
Plant Reactome R-MGU-1119479; GO: L-valine catabolic process (GO:0006574)

Part of: Amino acid catabolism